# Phenylalanine, tyrosine and tryptophan biosynthesis - Orrella marina
KEGG pathway boz00400
Organism: Orrella marina (Prokaryotes > Bacteria > Betaproteobacteria > Orrella)
The steps and any description are KEGG's general ones. This genome's genes are matched to them by orthology.
Class: Metabolism > Amino acid metabolism

Tryptophan biosynthesis, chorismate => tryptophan (module M00023, complete in this genome):
(1) Chorismate => Anthranilate. Chorismate + Ammonia <=> Anthranilate + Pyruvate + H2O (R00985, EC 4.1.3.27). Catalysed by anthranilate synthase component I: DBV39_13340; anthranilate synthase component II: DBV39_13415. Alternatively: Chorismate + L-Glutamine <=> Anthranilate + Pyruvate + L-Glutamate (R00986, EC 4.1.3.27). Catalysed by anthranilate synthase component I: DBV39_13340; anthranilate synthase component II: DBV39_13415.
(2) Anthranilate <=> N-(5-Phospho-D-ribosyl)anthranilate. N-(5-Phospho-D-ribosyl)anthranilate + Diphosphate <=> Anthranilate + 5-Phospho-alpha-D-ribose 1-diphosphate (R01073, EC 2.4.2.18). Catalysed by anthranilate phosphoribosyltransferase: trpD (DBV39_13420).
(3) N-(5-Phospho-D-ribosyl)anthranilate <=> 1-(2-Carboxyphenylamino)-1-deoxy-D-ribulose 5-phosphate (R03509, EC 5.3.1.24). Catalysed by phosphoribosylanthranilate isomerase: DBV39_04540.
(4) 1-(2-Carboxyphenylamino)-1-deoxy-D-ribulose 5-phosphate <=> Indoleglycerol phosphate. 1-(2-Carboxyphenylamino)-1-deoxy-D-ribulose 5-phosphate <=> Indoleglycerol phosphate + CO2 + H2O (R03508, EC 4.1.1.48). Catalysed by indole-3-glycerol phosphate synthase: DBV39_13425.
(5) Indoleglycerol phosphate <=> L-Tryptophan. L-Serine + Indoleglycerol phosphate <=> L-Tryptophan + D-Glyceraldehyde 3-phosphate + H2O (R02722, EC 4.2.1.20). Catalysed by tryptophan synthase alpha chain: DBV39_08880; tryptophan synthase beta chain: trpB (DBV39_08885).

Phenylalanine biosynthesis, chorismate => phenylpyruvate => phenylalanine (module M00024, complete in this genome):
(1) Chorismate <=> Prephenate (R01715, EC 5.4.99.5). Catalysed by chorismate mutase / prephenate dehydratase: DBV39_10360.
(2) Prephenate => Phenylpyruvate. Prephenate <=> Phenylpyruvate + H2O + CO2 (R01373, EC 4.2.1.51). Catalysed by prephenate dehydratase: DBV39_02950; chorismate mutase / prephenate dehydratase: DBV39_10360.
(3) Phenylpyruvate <=> L-Phenylalanine. L-Phenylalanine + 2-Oxoglutarate <=> Phenylpyruvate + L-Glutamate (R00694, EC 2.6.1.57, 2.6.1.9). Catalysed by histidinol-phosphate aminotransferase: DBV39_07020, DBV39_10355; aromatic-amino-acid transaminase: DBV39_05995.

Tyrosine biosynthesis, chorismate => HPP => tyrosine (module M00025, complete in this genome):
(1) Chorismate <=> Prephenate. Reaction R01715 (DBV39_10360), as in step 1 of module M00024.
(2) Prephenate <=> 3-(4-Hydroxyphenyl)pyruvate. Prephenate + NAD+ <=> 3-(4-Hydroxyphenyl)pyruvate + CO2 + NADH + H+ (R01728, EC 1.3.1.12). Catalysed by prephenate dehydrogenase: DBV39_10350.
(3) 3-(4-Hydroxyphenyl)pyruvate <=> L-Tyrosine. L-Tyrosine + 2-Oxoglutarate <=> 3-(4-Hydroxyphenyl)pyruvate + L-Glutamate (R00734, EC 2.6.1.57, 2.6.1.9). Catalysed by histidinol-phosphate aminotransferase: DBV39_07020, DBV39_10355; aromatic-amino-acid transaminase: DBV39_05995.

Shikimate pathway, phosphoenolpyruvate + erythrose-4P => chorismate (module M00022, partly present):
(1) Phosphoenolpyruvate + D-Erythrose 4-phosphate => 2-Dehydro-3-deoxy-D-arabino-heptonate 7-phosphate. Phosphoenolpyruvate + D-Erythrose 4-phosphate + H2O <=> 2-Dehydro-3-deoxy-D-arabino-heptonate 7-phosphate + Orthophosphate (R01826, EC 2.5.1.54). Catalysed by 3-deoxy-7-phosphoheptulonate synthase: DBV39_01880.
(2) 2-Dehydro-3-deoxy-D-arabino-heptonate 7-phosphate => 3-Dehydroquinate. 2-Dehydro-3-deoxy-D-arabino-heptonate 7-phosphate <=> 3-Dehydroquinate + Orthophosphate (R03083, EC 4.2.3.4). Catalysed by 3-dehydroquinate synthase: DBV39_13945.
(3) 3-Dehydroquinate <=> 3-Dehydroshikimate. 3-Dehydroquinate <=> 3-Dehydroshikimate + H2O (R03084, EC 4.2.1.10). Catalysed by 3-dehydroquinate dehydratase II: aroQ (DBV39_17070).
(4) 3-Dehydroshikimate <=> Shikimate. Shikimate + NADP+ <=> 3-Dehydroshikimate + NADPH + H+ (R02413, EC 1.1.1.25). Catalysed by shikimate dehydrogenase: DBV39_17040.
(5) Shikimate => Shikimate 3-phosphate. ATP + Shikimate <=> ADP + Shikimate 3-phosphate (R02412, EC 2.7.1.71). Catalysed by shikimate kinase: DBV39_13950.
(6) Shikimate 3-phosphate <=> 5-O-(1-Carboxyvinyl)-3-phosphoshikimate. Reaction R03460. No gene is listed for this step.
(7) 5-O-(1-Carboxyvinyl)-3-phosphoshikimate => Chorismate. 5-O-(1-Carboxyvinyl)-3-phosphoshikimate <=> Chorismate + Orthophosphate (R01714, EC 4.2.3.5). Catalysed by chorismate synthase: DBV39_04490.

Further reactions:
* Prephenate => L-Arogenate. Oxaloacetate + L-Arogenate <=> L-Aspartate + Prephenate (R01731, EC 2.6.1.57). Catalysed by aromatic-amino-acid transaminase: DBV39_05995.
* L-Arogenate => L-Phenylalanine. L-Arogenate <=> L-Phenylalanine + H2O + CO2 (R00691, EC 4.2.1.51). Catalysed by prephenate dehydratase: DBV39_02950; chorismate mutase / prephenate dehydratase: DBV39_10360.
* Indoleglycerol phosphate <=> Indole. Indoleglycerol phosphate <=> Indole + D-Glyceraldehyde 3-phosphate (R02340, EC 4.2.1.20). Catalysed by tryptophan synthase alpha chain: DBV39_08880; tryptophan synthase beta chain: trpB.
* Indole => L-Tryptophan. L-Serine + Indole <=> L-Tryptophan + H2O (R00674, EC 4.2.1.20). Catalysed by tryptophan synthase alpha chain: DBV39_08880; tryptophan synthase beta chain: trpB.

Modules complete in this genome:
* Tryptophan biosynthesis, chorismate => tryptophan (M00023)
* Phenylalanine biosynthesis, chorismate => phenylpyruvate => phenylalanine (M00024)
* Tyrosine biosynthesis, chorismate => HPP => tyrosine (M00025)
